Protein ubiquitination in Ascaris lumbricoides

Class: Protein modification. Proteins placed by automatic annotation (unreviewed entries).

Member: DNA 3'-5' helicase (EC 5.6.2.4). Genes: A0A0M3I4D4
  ATP + H2O = ADP + phosphate + H(+) [RHEA:13065]
Member: non-specific serine/threonine protein kinase (EC 2.7.11.1). Genes: A0A0M3HUU8
  L-threonyl-[protein] + ATP = O-phospho-L-threonyl-[protein] + ADP + H(+) [RHEA:46608]
  L-seryl-[protein] + ATP = O-phospho-L-seryl-[protein] + ADP + H(+) [RHEA:17989]
Other members. Genes: A0A0M3HEU2, A0A0M3HEW2, A0A0M3HEX1, A0A0M3HFV0, A0A0M3HPK3, A0A0M3HQ58, A0A0M3HQQ0, A0A0M3HRU6, A0A0M3HSP1, A0A0M3HXI2, A0A0M3HZ13, A0A0M3I107, A0A0M3I1A2, A0A0M3I2R0, A0A0M3I707, A0A0M3I770, A0A0M3I785, A0A0M3I794, A0A0M3I9Z7, A0A0M3IEW3, A0A0M3IMW0, A0A0M3IQ83, A0A0M3IR17, A0A0M3IV56, A0A0M3IXN4, A0A0M3IXS9
